Hematopoietic cell lineage - Trachypithecus francoisi (Francois's langur)
KEGG pathway tfn04640
Organism: Trachypithecus francoisi (Francois's langur) (Eukaryotes > Animals > Mammals > Primates)
Projected from a reference pathway through KEGG orthologs, so not all of it need apply to this organism.
Class: Organismal Systems > Immune system

Genes
DNTT (117069302): DNA nucleotidylexotransferase isoform X1 [K00977; EC 2.7.7.31]
CD38 (117085174): ADP-ribosyl cyclase/cyclic ADP-ribose hydrolase 1 [K01242; EC 3.2.2.6, 2.4.99.20]
MME (117079579): neprilysin [K01389; EC 3.4.24.11]
TNF (117086926): tumor necrosis factor isoform X1 [K03156]
CD55 (117075552): complement decay-accelerating factor isoform X1 [K04006]
CD59 (117081502): CD59 glycoprotein [K04008]
117075393: complement receptor type 1 isoform X1 [K04011]
117075394: complement receptor type 1-like [K04011]
CR2 (117074329): complement receptor type 2 isoform X1 [K04012]
IL1A (117062187): interleukin-1 alpha [K04383]
IL1R1 (117062283): interleukin-1 receptor type 1 isoform X1 [K04386]
IL1R2 (117062284): interleukin-1 receptor type 2 isoform X1 [K04387]
CD14 (117065752): monocyte differentiation antigen CD14 [K04391]
IL1B (117062188): interleukin-1 beta [K04519]
IL3 (117064606): interleukin-3 [K04736]
IL3RA (117076154): interleukin-3 receptor subunit alpha isoform X1 [K04737]
IL6R (117075908): interleukin-6 receptor subunit alpha isoform X1 [K05055]
IL11RA (117099035): interleukin 11 receptor alpha [K05056]
117087217: granulocyte colony-stimulating factor receptor-like [K05061]
CSF3R (117092868): granulocyte colony-stimulating factor receptor [K05061]
CSF2RA (117076099): granulocyte-macrophage colony-stimulating factor receptor subunit alpha isoform X1 [K05066]
IL5RA (117083166): interleukin-5 receptor subunit alpha [K05067]
IL2RA (117082099): interleukin-2 receptor subunit alpha isoform X1 [K05068]
IL4R (117087558): interleukin-4 receptor subunit alpha isoform X1 [K05071]
IL7R (117065018): interleukin-7 receptor subunit alpha [K05072]
IL9R (117078006): interleukin-9 receptor isoform X1 [K05073]
EPOR (117074482): erythropoietin receptor isoform X1 [K05079]
CSF1R (117065594): macrophage colony-stimulating factor 1 receptor [K05090; EC 2.7.10.1]
KIT (117085603): mast/stem cell growth factor receptor Kit isoform X1 [K05091; EC 2.7.10.1]
FLT3 (117097942): receptor-type tyrosine-protein kinase FLT3 [K05092; EC 2.7.10.1]
IL6 (117072793): interleukin-6 isoform X1 [K05405]
IL11 (117091740): interleukin-11 isoform X1 [K05417]
CSF3 (117067077): granulocyte colony-stimulating factor [K05423]
CSF2 (117064605): granulocyte-macrophage colony-stimulating factor [K05427]
IL5 (117065890): interleukin-5 [K05428]
IL4 (117065885): interleukin-4 [K05430]
IL7 (117079493): interleukin-7 isoform X1 [K05431]
EPO (117073046): erythropoietin isoform X1 [K05437]
CSF1 (117074284): macrophage colony-stimulating factor 1 isoform X1 [K05453]
FLT3LG (117091573): fms-related tyrosine kinase 3 ligand isoform X1 [K05454]
KITLG (117089655): kit ligand isoform X1 [K05461]
CD44 (117081682): CD44 antigen isoform X1 [K06256]
CD36 (117072041): platelet glycoprotein 4 isoform X1 [K06259]
GP5 (117084413): platelet glycoprotein V [K06260]
GP1BA (117067861): platelet glycoprotein Ib alpha chain [K06261]
GP1BB (117096037): platelet glycoprotein Ib beta chain [K06262]
GP9 (117083329): platelet glycoprotein IX isoform X1 [K06263]
CD1E (117076380): T-cell surface glycoprotein CD1e, membrane-associated isoform X1 [K06448]
CD1B (117076381): T-cell surface glycoprotein CD1b [K06448]
117076383: LOW QUALITY PROTEIN: T-cell surface glycoprotein CD1a-like [K06448]
CD1C (117076384): T-cell surface glycoprotein CD1c isoform X1 [K06448]
117076385: LOW QUALITY PROTEIN: T-cell surface glycoprotein CD1a-like [K06448]
CD1D (117076386): antigen-presenting glycoprotein CD1d isoform X1 [K06448]
CD2 (117074296): T-cell surface antigen CD2 [K06449]
CD3D (117080882): T-cell surface glycoprotein CD3 delta chain isoform X1 [K06450]
CD3E (117080881): T-cell surface glycoprotein CD3 epsilon chain [K06451]
CD3G (117080880): T-cell surface glycoprotein CD3 gamma chain [K06452]
CD4 (117090614): T-cell surface glycoprotein CD4 [K06454]
CD5 (117081452): T-cell surface glycoprotein CD5 isoform X1 [K06455]
CD7 (117066379): T-cell antigen CD7 [K06457]
CD8A (117062163): T-cell surface glycoprotein CD8 alpha chain [K06458]
CD8B (117062165): T-cell surface glycoprotein CD8 beta chain isoform X1 [K06459]
117089965: CD9 antigen-like [K06460]
CD9 (117090653): CD9 antigen [K06460]
ITGAM (117087699): integrin alpha-M isoform X1 [K06461]
CD19 (117087573): LOW QUALITY PROTEIN: B-lymphocyte antigen CD19 [K06465]
MS4A1 (117081520): B-lymphocyte antigen CD20 [K06466]
CD22 (117092345): B-cell receptor CD22 isoform X1 [K06467]
FCER2 (117075066): low affinity immunoglobulin epsilon Fc receptor isoform X1 [K06468]
117078071: signal transducer CD24-like [K06469]
117093853: signal transducer CD24-like [K06469]
CD24 (117097160): signal transducer CD24 [K06469]
CD33 (117091669): LOW QUALITY PROTEIN: myeloid cell surface antigen CD33 [K06473]
CD34 (117075397): hematopoietic progenitor cell antigen CD34 isoform X1 [K06474]
CD37 (117091562): leukocyte antigen CD37 isoform X1 [K06475]
ITGA2B (117066881): integrin alpha-IIb isoform X1 [K06476]
ITGA1 (117065100): LOW QUALITY PROTEIN: integrin alpha-1 [K06480]
ITGA2 (117065104): integrin alpha-2 isoform X1 [K06481]
ITGA3 (117067204): integrin alpha-3 isoform X1 [K06482]
ITGA4 (117094777): integrin alpha-4 [K06483]
ITGA5 (117089991): integrin alpha-5 [K06484]
ITGA6 (117094852): integrin alpha-6 isoform X1 [K06485]
ITGB3 (117067460): integrin beta-3 isoform X1 [K06493]
FCGR1A (117075485): high affinity immunoglobulin gamma Fc receptor I isoform X1 [K06498]
TFRC (117084470): transferrin receptor protein 1 [K06503]
GYPA (117085971): glycophorin-A isoform X1 [K06575]
117086946: HLA class II histocompatibility antigen, DR beta 5 chain-like isoform X1 [K06752]
117086957: HLA class II histocompatibility antigen, DRB1 beta chain-like isoform X1 [K06752]
117087000: mamu class II histocompatibility antigen, DR alpha chain [K06752]
117087003: HLA class II histocompatibility antigen, DR beta 5 chain-like isoform X1 [K06752]
117087004: DLA class II histocompatibility antigen, DR-1 beta chain-like isoform X1 [K06752]
117087005: HLA class II histocompatibility antigen, DQ alpha 2 chain [K06752]
117087006: LOW QUALITY PROTEIN: HLA class II histocompatibility antigen, DQ beta 1 chain [K06752]
117087014: HLA class II histocompatibility antigen, DO beta chain [K06752]
117087019: HLA class II histocompatibility antigen, DM beta chain [K06752]
117087020: HLA class II histocompatibility antigen, DM alpha chain isoform X1 [K06752]
117087023: HLA class II histocompatibility antigen, DO alpha chain isoform X1 [K06752]
117087025: HLA class II histocompatibility antigen, DP alpha 1 chain [K06752]
117087026: HLA class II histocompatibility antigen, DP beta 1 chain [K06752]
117089150: HLA class II histocompatibility antigen, DR beta 5 chain isoform X1 [K06752]
THPO (117083831): thrombopoietin isoform X1 [K06854]
117069568: immunoglobulin heavy chain [K06856]
117069583: immunoglobulin heavy chain [K06856]
117069585: immunoglobulin heavy chain [K06856]
117069725: immunoglobulin heavy chain [K06856]
117069765: immunoglobulin heavy chain [K06856]
117084140: immunoglobulin heavy chain [K06856]
ANPEP (117070226): aminopeptidase N [K11140; EC 3.4.11.2]
